Pathway: Efferocytosis - Agrobacterium leguminum
KEGG pathway aleg04148
Organism: Agrobacterium leguminum (Prokaryotes > Bacteria > Alphaproteobacteria > Agrobacterium)
The steps and any description are KEGG's general ones. This genome's genes are matched to them by orthology.
Class: Cellular Processes > Transport and catabolism

## Genes
  rocF (CFBP4996_25900): arginase [K01476; EC 3.5.3.1]
  rocF (CFBP4996_21165): arginase [K01476; EC 3.5.3.1]
  odc2 (CFBP4996_15250): ornithine/lysine decarboxylase [K01581; EC 4.1.1.17]
  petA (CFBP4996_09540): ubiquinol-cytochrome c reductase iron-sulfur subunit [K00411; EC 7.1.1.8]
